Exchange and demand reactions in Bacillus mannanilyticus JCM 10596
Subsystem of EMBL GEMs Bacillus mannanilyticus JCM 10596, a genome-scale metabolic model of Bacillus mannanilyticus JCM 10596. It holds 145 reactions.

Boundary reactions, extracellular space, both ways: (R)-Propane-1,2-diol; D-Glucose; H2O; 2-Dehydro-D-gluconate; H+; Bicarbonate; 2-Phosphoglycolate; L-Leucine; 3'-AMP; 3'-cmp; 3'-GMP; 3-Methylbutanoic acid; L-alanine-D-glutamate-meso-2,6-diaminoheptanedioate; 3'-UMP; 4-Hydroxybenzoate; Chloride; L-Arabinose; L Arabinitol; Acetaldehyde; Acetate; Choline; Phosphate; Ammonium; L-Malate; D-Alanyl-D-alanine; L-Cysteine; D-Alanine; L-Glutamine; Cys-Gly; Maltose; Maltotriose; N-Acetyl-D-glucosamine(anhydrous)N-Acetylmuramic acid; D Arabinose; Fe3+; L-Lysine; L-Aspartate; Potassium; L-Proline; Cellobiose; Methanol; Butyrate (n-C4:0); Benzoate; Calcium; 1,5-Diaminopentane; Chorismate; Citrate; L-Citrulline; Magnesium; Mn2+; Co2+; Zinc; Formate; Oxalate; CO2; Coenzyme A; Cu2+; Cyanate; O2; L-Glutamate; Cytidine; Deoxycytidine; 2-Dehydro-3-deoxy-D-gluconate; Dihydroxyacetone; D-Lactate; Deoxyribose; Ethanol; H2; Fe2+; Enterochelin; Fe-enterobactin; D-Fructose; Fructoselysine; D-Galactarate; D-Glucosamine; Reduced glutathione; D Gluconate; D-Glucuronate; Glycerol 3-phosphate; Glycine betaine; Glycolate; Glycerol; Oxidized glutathione; Hydrogen peroxide; Guanine; Hydrogen sulfide; 4-Hydroxyphenylacetate; Hypoxanthine; Hexanoate (n-C6:0); Taurine; Indole 3 acetaldehyde; L-Isoleucine; Lactose; L-Lactate; D-Mannose 1-phosphate; D-Mannose; Two linked disacharide pentapeptide murein units (uncrosslinked, middle of chain); Two disacharide linked murein units, pentapeptide crosslinked tetrapeptide (A2pm->D-ala) (middle of chain); Two disacharide linked murein units, pentapeptide corsslinked tripeptide (A2pm->A2pm) (middle of chain); Three linked disacharide pentapeptide murein units (uncrosslinked, middle of chain); Three disacharide linked murein units (pentapeptide crosslinked tetrapeptide (A2pm->D-ala) tetrapeptide corsslinked tetrapeptide (A2pm->D-ala)) (middle of chain); Two disacharide linked murein units, tetrapeptide corsslinked tetrapeptide (A2pm->D-ala) (middle of chain); Three disacharide linked murein units (tetrapeptide crosslinked tetrapeptide (A2pm->D-ala) & tetrapeptide corsslinked tetrapeptide (A2pm->D-ala)) (middle of chain); Two linked disacharide pentapeptide and tetrapeptide murein units (uncrosslinked, middle of chain); Two linked disacharide tetrapeptide murein units (uncrosslinked, middle of chain); Two linked disacharide tetrapeptide and tripeptide murein units (uncrosslinked, middle of chain); Two linked disacharide pentapeptide and tripeptide murein units (uncrosslinked, middle of chain); Melibiose; D-Mannitol; Molybdate; Undecaprenyl-diphospho-N-acetylmuramoyl-(N-acetylglucosamine)-L-ala-D-glu-meso-2,6-diaminopimeloyl-D-ala-D-ala; Undecaprenyl diphosphate; Nitrite; Nitrate; Nitric oxide; Uridine; Phenylacetic acid; Phthiocerol dimycocerosate A (Mtb); (R)-Pantothenate; Propionate (n-C3:0); Phenylpropanoate; D-O-Phosphoserine; Putrescine; Pullulan (n=1200 repeat units, alpha-1,4 and alph-1,6 bounds); Pyruvate; Sulfate; Urate; L-Valine; Raffinose; Ribitol; Spermidine; D-Sorbitol; Sulfite; Sulfur; Sucrose; Thymidine; Toluene; Trehalose; Thiosulfate; Trithionate; Undecaprenyl phosphate; Uracil; D-Xylose.
Boundary reactions, cytosol, leaves the system: 4-Hydroxy-benzyl alcohol; Bis-molybdopterin guanine dinucleotide; Siroheme.